# Myof
Organism: Mus musculus (translated from human by orthology)
Modification: phosphorylation
Evidence: text mining, prediction, high-throughput screens or automatic expansion of pathway diagrams; not curated as such by hand; the effect may be indirect
Protein name: Myoferlin

Proteins and sites reported downstream:
Ptk2: Tyr397 [REACH; PMID 29164766]; Tyr428 [REACH; PMID 29164766]